244292.6 (emmamglass/ProbioticsAndWomensHealth): Biosynthesis of 12-, 14- and 16-membered macrolides
Organism: Mycobacterium nebraskense
15 reactions and 8 genes.
The model file names no subsystems; reactions are grouped by the subsystem or pathway that their identifiers have in BiGG, VMH, KEGG or MetaCyc, so a group may be only a fragment of its pathway.
The model names genes by KEGG entries, such as aer:AERYTH_15890. These are probably homologs, not this organism's own genes.

- Abomacetin + S-Adenosyl-homocysteine + H+ ⇌ Erythromycin C + S-Adenosyl-L-methionine in the cytosol. S-Adenosyl-L-Methionine:Erythromycin-C 3''-O-Methyltransferase (EC 2.1.1.254), encoded by aer:AERYTH_15890.
- Erythromycin B + S-Adenosyl-homocysteine + H+ ⇌ Erythromycin D + S-Adenosyl-L-methionine in the cytosol. S-Adenosyl-L-Methionine:Erythromycin-D 3''-O-Methyltransferase (EC 2.1.1.254), encoded by aer:AERYTH_15890.
- 5-O-beta-D-Mycaminosyltylactone + 3 NADPH + 3 O2 + 3 H+ → 5-O-beta-D-Mycaminosyltylonolide + 4 H2O + 3 NADP in the cytosol. R06449, encoded by ag:AAA21341.
- dTDP-6-deoxy-D-allose + 5-O-beta-D-Mycaminosyltylonolide ⇌ Demethyllactenocin + dTDP in the cytosol. rxn04312 (EC 2.4.1.317), encoded by ag:CAA06512.
- YC-17 + NADPH + O2 + H+ → Neomethymycin + H2O + NADP in the cytosol. rxn04323 (EC 1.14.13.185), encoded by ag:AAC68886.
- NADPH + O2 + H+ + YC-17 → Methymycin + H2O + NADP in the cytosol. rxn04324, encoded by ag:AAC68886.
- Narbomycin + NADPH + O2 + H+ → Pikromycin + H2O + NADP in the cytosol. rxn04325, encoded by ag:AAC68886.
- 6 Methylmalonyl-CoA + 6 NADPH + 12 H+ + Propionyl-CoA → 6-Deoxyerythronolide B + H2O + 6 NADP + 7 CoA + 6 CO2 in the cytosol. Propanoyl-Coa:(2S)-Methylmalonyl-Coa Malonyltransferase (Cyclizing) (EC 2.3.1.94), encoded by sen:SACE_0724.
- 6 NADPH + 13 H+ + Malonyl-CoA + 6 L-methylmalonyl-CoA → 8,8a-Deoxyoleandolide + H2O + 6 NADP + 7 CoA + 7 CO2 in the cytosol. R06453, encoded by ag:AAF82408.
- 5 NADPH + 11 H+ + Malonyl-CoA + 5 L-methylmalonyl-CoA → 10-Deoxymethynolide + 2 H2O + 5 NADP + 6 CoA + 6 CO2 in the cytosol. R06458, encoded by ag:AAC69330.
- 5 NADPH + 12 H+ + Malonyl-CoA + 6 L-methylmalonyl-CoA → Narbonolide + 2 H2O + 5 NADP + 7 CoA + 7 CO2 in the cytosol. R06459, encoded by ag:AAC69330.
- 9 NADPH + 21 H+ + 7 Malonyl-CoA + Isobutyryl-CoA + 5 L-methylmalonyl-CoA ⇌ 6,8a-Seco-6,8a-deoxy-5-oxoavermectin ''1b'' aglycone + 6 H2O + 9 NADP + 13 CoA + 12 CO2 in the cytosol. R06483, encoded by sma:SAVERM_942.
- 9 NADPH + 21 H+ + 7 Malonyl-CoA + Isobutyryl-CoA + 5 L-methylmalonyl-CoA ⇌ 6,8a-Seco-6,8a-deoxy-5-oxoavermectin ''2b'' aglycone + 5 H2O + 9 NADP + 13 CoA + 12 CO2 in the cytosol. R06482, encoded by sma:SAVERM_942.
- 2-Methylbutyryl-CoA + 9 NADPH + 21 H+ + 7 Malonyl-CoA + 5 L-methylmalonyl-CoA ⇌ 6,8a-Seco-6,8a-deoxy-5-oxoavermectin ''2a'' aglycone + 5 H2O + 9 NADP + 13 CoA + 12 CO2 in the cytosol. R06480, encoded by sma:SAVERM_942.
- 9 NADPH + 21 H+ + 7 Malonyl-CoA + 2-Methylbutyryl-CoA + 5 L-methylmalonyl-CoA ⇌ 6,8a-Seco-6,8a-deoxy-5-oxoavermectin ''1a'' aglycone + 6 H2O + 9 NADP + 13 CoA + 12 CO2 in the cytosol. R06481, encoded by sma:SAVERM_942.